# Protein biosynthesis > ribosome biogenesis > rRNA biosynthesis > RNA endonuclease (FCF1)

Organism: Populus trichocarpa
Source: MapMan bin assignment (PLAZA 5.0)

Genes assigned to this bin (2):
- LOC7457372 (uncharacterized LOC7457372)
- LOC7492746 (uncharacterized LOC7492746)

Identifier: 17.1.1.7
Parent bin: Protein biosynthesis > ribosome biogenesis > rRNA biosynthesis
